One subsystem of Path2Models BMID000000140346, a genome-scale metabolic model of Blochmannia floridanus: 2 reactions and 2 genes.
The model assigns no subsystems; reactions are grouped by the KEGG pathway of their KEGG reaction, so a group may be only a fragment of its pathway. Arrows are two-way because the pipeline did not curate directions.

reaction | equation | compartment | EC | gene rule | PMID
R07771 | AMP + a [lipoyl-carrier protein] N6-lipoyl-L-lysine ⇌ lipoyl-AMP(1-) + apoprotein | intracellular | 2.7.7.63 | Bfl357 | -
ATP:lipoate adenylyltransferase | H(+) + lipoate + ATP ⇌ diphosphate(3-) + lipoyl-AMP(1-) | intracellular | 2.7.7.63 | Bfl357 or MetaCyc_GHF7_357_MONOMER | -

Subsystem: Lipoic acid metabolism